One subsystem of Corynebacterium-Pseudopelargi (paromita98/RECONSTRUCTION-OF-GENOME-SCALE-METABOLIC-MODEL), a genome-scale metabolic model of Corynebacterium pseudopelargi: 4 reactions and 3 genes.

- 4 H+ + UroporphyrinogenIII -> 4 CO2 + CoproporphyrinogenIII in the cytosol. Uroporphyrinogen-III carboxy-lyase (EC 4.1.1.37), encoded by NZ_CP033898_1_2106924_2105902.
- 2 S-Adenosyl-L-methionine + CoproporphyrinogenIII -> 2 CO2 + 2 L-Methionine + ProtoporphyrinogenIX + 2 5'-Deoxyadenosine in the cytosol. coproporphyrinogen-III:S-adenosyl-L-methionine oxidoreductase(decarboxylating) (EC 1.3.98.3), no gene assigned.
- H2O + ATP + Mg + Protoporphyrin <-> Phosphate + 3 H+ + ADP + Mg-protoporphyrin IX in the cytosol. Magnesium-protoporphyrin IX chelatase (EC 6.6.1.1), encoded by NZ_CP033898_1_1225836_1229435 and NZ_CP033898_1_937675_938526.
- 4 H+ + UroporphyrinogenI -> 4 CO2 + CoproporphyrinogenI in the cytosol. Uroporphyrinogen I carboxy-lyase (EC 4.1.1.37), encoded by NZ_CP033898_1_2106924_2105902.

Genes: NZ_CP033898_1_2106924_2105902, NZ_CP033898_1_1225836_1229435, NZ_CP033898_1_937675_938526

Subsystem: 3,8-divinyl-chlorophyllide a biosynthesis II (anaerobic)